Organism: Bordetella genomosp. 5. Proteins placed by automatic annotation (unreviewed entries).

Sub-pathway: L-ectoine from L-aspartate 4-semialdehyde
Step 1 of 3: diaminobutyrate--2-oxoglutarate transaminase (EC 2.6.1.76). Genes: CAL25_12870 (A0A261TNL5)
  L-2,4-diaminobutanoate + 2-oxoglutarate = L-aspartate 4-semialdehyde + L-glutamate [RHEA:11160]
Step 2 of 3: diaminobutyrate acetyltransferase (EC 2.3.1.178). Genes: ectA (CAL25_12875, A0A261TKP4)
  L-2,4-diaminobutanoate + acetyl-CoA = (2S)-4-acetamido-2-aminobutanoate + CoA + H(+) [RHEA:16901]
Step 3 of 3: ectoine synthase (EC 4.2.1.108). Genes: ectC (CAL25_12865, A0A261TLY8)
  (2S)-4-acetamido-2-aminobutanoate = L-ectoine + H2O [RHEA:17281]

Pathway: ectoine biosynthesis (amine and polyamine biosynthesis) in Bordetella genomosp. 5.
